UDP-N-acetyl-alpha-D-glucosamine biosynthesis in Mycobacterium novum

Class: Nucleotide-sugar biosynthesis. Proteins placed by automatic annotation (unreviewed entries).

Sub-pathway: UDP-N-acetyl-alpha-D-glucosamine from N-acetyl-alpha-D-glucosamine 1-phosphate
Step 1 of 1: UDP-N-acetylglucosamine diphosphorylase (EC 2.7.7.23); glucosamine-1-phosphate N-acetyltransferase (EC 2.3.1.157). Genes: glmU (MNVM_08590, A0A7I7JK13)
  N-acetyl-alpha-D-glucosamine 1-phosphate + UTP + H(+) = UDP-N-acetyl-alpha-D-glucosamine + diphosphate [RHEA:13509]
  alpha-D-glucosamine 1-phosphate + acetyl-CoA = N-acetyl-alpha-D-glucosamine 1-phosphate + CoA + H(+) [RHEA:13725]
